Organism: Lophium mytilinum. Proteins placed by automatic annotation (unreviewed entries).

Member: tetrahydrofolate synthase (EC 6.3.2.17). Genes: BU16DRAFT_522602 (A0A6A6RD87)
  (6S)-5,6,7,8-tetrahydrofolyl-(gamma-L-Glu)(n) + L-glutamate + ATP = (6S)-5,6,7,8-tetrahydrofolyl-(gamma-L-Glu)(n+1) + ADP + phosphate + H(+) [RHEA:10580]
Other members. Genes: BU16DRAFT_469128 (A0A6A6QEP5)

Pathway: tetrahydrofolylpolyglutamate biosynthesis (cofactor biosynthesis) in Lophium mytilinum.
